GMP biosynthesis in Candidatus Methanohalarchaeum thermophilum

Class: Purine metabolism. Proteins placed by automatic annotation (unreviewed entries).

Sub-pathway: GMP from XMP (L-Gln route)
Step 1 of 1: GMP synthase (glutamine-hydrolyzing) (EC 6.3.5.2). Genes: guaAB (BTN85_0166, A0A1Q6DTP1), guaAA (BTN85_1059, A0A1Q6DW81)
  XMP + L-glutamine + ATP + H2O = GMP + L-glutamate + AMP + diphosphate + 2 H(+) [RHEA:11680]
